Sialylation
Organism: Gallus gallus. WikiPathways WP5151.
This pathway was inferred from Homo sapiens pathway WP5151.gpml (WP5151_r137685) with a 100.0% conversion rate.
Classified as: regulatory pathway; protein modification pathway

This pathway describes the biosynthesis, activation and transfer of the sialic acid Neu5Ac to glycoproteins. Sialic acids are acidic sugar molecules that commonly occur as the terminal sugar as part of glycoproteins and glycolipids on the surface of cells. Sialylated conjugates play important roles in many processes, including cell recognition and signaling, neuronal development, cancer metastasis and bacterial or viral infection. The two most commonly mammalian sialic acids are N-acetylneuraminic acid (Neu5Ac) and N-glycolylneuraminic acid (Neu5Gc). 
This pathway was modeled based on Figure 1 from Zhou et al.

Steps of the pathway (the order is not curated; it follows the arrows of the diagram):
1. Glucose -> UDP-N-acetyl-alpha-D-glucosamine (dashed line)
2. UDP-N-acetyl-alpha-D-glucosamine => N-acetyl-D-mannosamine (catalysed by GNE)
3. N-acetyl-D-mannosamine => Aldehydo-N-acetyl-D-mannosamine 6-phosphate (catalysed by GNE)
4. Aldehydo-N-acetyl-D-mannosamine 6-phosphate => N-acetylneuraminic acid 9-phosphate (catalysed by NANS)
5. N-acetylneuraminic acid 9-phosphate => N-acetylneuraminic acid (catalysed by NANS)
6. N-acetylneuraminic acid => CMP-N-acetyl-beta-neuraminic acid [nucleus] (catalysed by CMAS [nucleus])
7. CMP-N-acetyl-beta-neuraminic acid [nucleus] => CMP-N-acetyl-beta-neuraminic acid [golgi apparatus] (catalysed by SLC35A1 [golgi apparatus])
8. CMP-N-acetyl-beta-neuraminic acid [golgi apparatus] => vesicle (catalysed by Sialyltransferase; with Glycoconjugate [golgi apparatus])

Gene products (4): GNE, NANS, CMAS, SLC35A1

Small molecules: CMP-N-acetyl-beta-neuraminic acid, UDP-N-acetyl-alpha-D-glucosamine, Aldehydo-N-acetyl-D-mannosamine 6-phosphate, N-acetyl-D-mannosamine, N-acetylneuraminic acid 9-phosphate, N-acetylneuraminic acid, Glucose

Diagram labels: Nucleus; Golgi; Sialylated glycoprotein
References:
- Zhou X et al. (2020) Biological Functions and Analytical Strategies of Sialic Acids in Tumor. Cells. PMID 31979120